Organism: Lactobacillus equicursoris DSM 19284 = JCM 14600 = CIP 110162. Proteins placed by automatic annotation (unreviewed entries).

Sub-pathway: GMP from guanine
Step 1 of 1: hypoxanthine phosphoribosyltransferase (EC 2.4.2.8). Genes: FC20_GL000495 (K0NYN6)
  IMP + diphosphate = hypoxanthine + 5-phospho-alpha-D-ribose 1-diphosphate [RHEA:17973]
  GMP + diphosphate = guanine + 5-phospho-alpha-D-ribose 1-diphosphate [RHEA:25424]

Pathway: GMP biosynthesis via salvage pathway (purine metabolism) in Lactobacillus equicursoris DSM 19284 = JCM 14600 = CIP 110162.
